EMBL GEMs Phormidium tenue NIES 30: Membrane bioenergetics
Organism: Phormidium tenue NIES 30
3 reactions and 2 genes.
The model file names no subsystems; reactions are grouped by the subsystem or pathway that their identifiers have in BiGG, VMH, KEGG or MetaCyc, so a group may be only a fragment of its pathway.

reaction | equation | compartment | EC | gene rule | PMID
FMN reductase  NADPH dependent | FMN + H+ + NADPH => NADP+ + Flavin mononucleotide reduced | cytosol | - | - | -
Menaquinol oxidase  71 protons | 2 H+ [cytosol] + 0.5 O2 [cytosol] + Menaquinol 7 [cytosol] => H2O [cytosol] + 2 H+ [extracellular space] + Menaquinone 7 [cytosol] | several | - | - | -
NADH dehydrogenase  Menaquinone 7  no proton | H+ + NADH + Menaquinone 7 => NAD+ + Menaquinol 7 | cytosol | - | WP_073606960.1 or WP_084173203.1 | -

Genes: WP_073606960.1, WP_084173203.1